Biosynthesis of EPA-derived SPMs

Organism: Saccharomyces cerevisiae
Source: Reactome R-SCE-9018679; GO: long-chain fatty acid biosynthetic process (GO:0042759)

Inferred computationally, by protein orthology, from the curated human pathway; names of forms and residue numbers follow that pathway's proteins.

References, PMID: 26393581, 12391014, 11034610, 19050288, 28694914, 21766791

Parent pathway: Biosynthesis of specialized proresolving mediators (SPMs)
Contains the pathways:
- Biosynthesis of E-series 18(R)-resolvins
- Biosynthesis of E-series 18(S)-resolvins

Members (sub-pathways included) (1): LAP2